# Graft-versus-host disease - Ictidomys tridecemlineatus (thirteen-lined ground squirrel)
KEGG pathway iti05332
Organism: Ictidomys tridecemlineatus (thirteen-lined ground squirrel) (Eukaryotes > Animals > Mammals > Rodents)
Projected from a reference pathway through KEGG orthologs, so not all of it need apply to this organism.
Class: Human Diseases > Immune disease

Interactions and regulation (reference wiring, genes placed by orthology)
Faslg activates Fas.
101954959 [MHC1] group (101954959 [MHC1], 101956844 [MHC1], 101958159 [MHC1], 101958851 [MHC1], 101959493 [MHC1], 101960640 [MHC1], 101960945 [MHC1], 101961020 [MHC1], 101961596 [MHC1], 101965888 [MHC1], 101966190 [MHC1], 101966484 [MHC1], 101967338 [MHC1], 101967717 [MHC1], 101967997 [MHC1], 101972759 [MHC1], 101974336 [MHC1], 101976867 [MHC1], 101977967 [MHC1], 120889226 [MHC1]) activates 110598275 [TRBV]/120891809 [TRBV].
Cd80/Cd86 activates Cd28.
101957991 [MHC2] group (101957991 [MHC2], 101958908 [MHC2], 101959667 [MHC2], 101961309 [MHC2], 101963197 [MHC2], 101963482 [MHC2], 101963772 [MHC2], 101966699 [MHC2], 101968188 [MHC2], 101968486 [MHC2], 101968779 [MHC2], 101969065 [MHC2], 101970595 [MHC2], 101970873 [MHC2]) activates 110598275 [TRBV]/120891809 [TRBV].
101954959 [MHC1] group has lost its interaction with 101955362 [KLRD1].

Genes
Tnf (101964913): tumor necrosis factor [K03156]
Il1a (101959879): interleukin-1 alpha isoform X1 [K04383]
Faslg (101965108): tumor necrosis factor ligand superfamily member 6 [K04389]
Fas (101960630): tumor necrosis factor receptor superfamily member 6 [K04390]
Il1b (101963670): interleukin-1 beta [K04519]
Ifng (101969024): interferon gamma [K04687]
Il6 (101955981): LOW QUALITY PROTEIN: interleukin-6 [K05405]
Cd80 (101967768): T-lymphocyte activation antigen CD80 [K05412]
Cd86 (101970355): T-lymphocyte activation antigen CD86 isoform X3 [K05413]
Il2 (101967608): interleukin-2 [K05429]
Cd28 (101966932): T-cell-specific surface glycoprotein CD28 [K06470]
101955362: killer cell lectin-like receptor subfamily D member 1 [K06516]
101954959: saoe class I histocompatibility antigen, A alpha chain-like isoform X3 [K06751]
101956844: HLA class I histocompatibility antigen, B alpha chain-like [K06751]
101958159: H-2 class I histocompatibility antigen, Q10 alpha chain-like [K06751]
101958851: patr class I histocompatibility antigen, B-2 alpha chain-like [K06751]
101959493: HLA class I histocompatibility antigen, alpha chain G-like isoform X2 [K06751]
101960640: H-2 class I histocompatibility antigen, Q7 alpha chain-like [K06751]
101960945: H-2 class I histocompatibility antigen, Q10 alpha chain-like [K06751]
101961020: popy Class I histocompatibility antigen, A-1 alpha chain-like [K06751]
101961596: patr class I histocompatibility antigen, A-108 alpha chain-like [K06751]
101965888: patr class I histocompatibility antigen, A-2 alpha chain-like isoform X4 [K06751]
101966190: class I histocompatibility antigen, Gogo-B*0101 alpha chain-like [K06751]
101966484: HLA class I histocompatibility antigen, B alpha chain-like isoform X4 [K06751]
101967338: class I histocompatibility antigen, Gogo-OKO alpha chain-like [K06751]
101967717: saoe class I histocompatibility antigen, A alpha chain-like [K06751]
101967997: patr class I histocompatibility antigen, A-126 alpha chain-like isoform X4 [K06751]
101972759: popy Class I histocompatibility antigen, A-1 alpha chain-like [K06751]
101974336: H-2 class I histocompatibility antigen, alpha chain-like [K06751]
101976867: patr class I histocompatibility antigen, CH28 alpha chain-like [K06751]
101977967: LOW QUALITY PROTEIN: saoe class I histocompatibility antigen, A alpha chain-like [K06751]
120889226: zinc-alpha-2-glycoprotein-like [K06751]
101957991: MHC class II antigen [K06752]
101958908: MHC class II antigen [K06752]
101959667: MHC class II antigen [K06752]
101961309: MHC class II antigen [K06752]
101963197: MHC class II antigen [K06752]
101963482: MHC class II antigen [K06752]
101963772: MHC class II antigen [K06752]
101966699: MHC class II antigen [K06752]
101968188: MHC class II antigen [K06752]
101968486: MHC class II antigen [K06752]
101968779: MHC class II antigen [K06752]
101969065: MHC class II antigen [K06752]
101970595: MHC class II antigen [K06752]
101970873: MHC class II antigen [K06752]
Prf1 (101954445): perforin 1 [K07818]
110598275: T-cell receptor beta chain V region [K10785]
120891809: T-cell receptor beta chain V region [K10785]
